IMP biosynthesis via salvage pathway in Calocera cornea HHB12733

Class: Purine metabolism. Proteins placed by automatic annotation (unreviewed entries).

Other members. Genes: CALCODRAFT_485949 (A0A165E1Y8)
